# Cell wall organisation > cell wall proteins > hydroxyproline-rich glycoprotein activities > extensin activities > extensin glycosylation

Organism: Triticum turgidum
Source: MapMan bin assignment (PLAZA 5.0)

Cell wall organisation > cell wall proteins > hydroxyproline-rich glycoprotein activities > extensin activities > extensin glycosylation > extensin serine O-alpha-galactosyltransferase (2):
TRITD3Av1G230870, TRITD3Bv1G217500

Cell wall organisation > cell wall proteins > hydroxyproline-rich glycoprotein activities > extensin activities > extensin glycosylation > extensin beta-1,3-arabinofuranosyltransferase (XEG113) (2):
TRITD4Bv1G081380 TRITD4Av1G119090

Identifier: 21.4.1.3.3
Parent bin: Cell wall organisation > cell wall proteins > hydroxyproline-rich glycoprotein activities > extensin activities
Child terms with annotated genes: Cell wall organisation > cell wall proteins > hydroxyproline-rich glycoprotein activities > extensin activities > extensin glycosylation > extensin serine O-alpha-galactosyltransferase (2); Cell wall organisation > cell wall proteins > hydroxyproline-rich glycoprotein activities > extensin activities > extensin glycosylation > extensin beta-1,3-arabinofuranosyltransferase (XEG113) (2)
